Organism: Flagellatimonas centrodinii R2A-3, genome GCF_016918765.2 (Gammaproteobacteria); 18 of 23 orthologous groups of one pathway present.

- AroG1, 3-deoxy-D-arabino-heptulosonate 7-phosphate (DAHP) synthase (COG0722; EC 2.5.1.54): JN531_RS08325 (WP_228348403.1, 359 aa)
- AroG2, 3-deoxy-D-arabino-heptulosonate 7-phosphate (DAHP) synthase (COG3200; EC 2.5.1.54): JN531_RS10855 (WP_228348883.1, 445 aa)
- AroB, 3-dehydroquinate synthetase (COG0337; EC 4.2.3.4): JN531_RS06070 (WP_228347966.1, 362 aa)
- AroQ, 3-dehydroquinate dehydratase (COG0757; EC 4.2.1.10): JN531_RS10960 (WP_228348907.1, 147 aa)
- AroE, Shikimate 5-dehydrogenase (COG0169; EC 1.1.1.25): JN531_RS06350 (WP_228348018.1, 272 aa)
- AroK, Shikimate kinase (COG0703; EC 2.7.1.71): JN531_RS06075 (WP_228347967.1, 180 aa)
- AroA, 5-enolpyruvylshikimate-3-phosphate synthase (COG0128; EC 2.5.1.19): JN531_RS15260 (WP_228349708.1, 441 aa)
- AroC, Chorismate synthase (COG0082; EC 4.2.3.5): JN531_RS15205 (WP_228349697.1, 367 aa)
- PheA, Chorismate mutase (COG1605; EC 5.4.99.5): JN531_RS15275 (WP_228349711.1, 361 aa)
- PheA2, Prephenate dehydratase (COG0077; EC 4.2.1.51): JN531_RS15275 (WP_228349711.1, 361 aa)
- TyrA, Prephenate dehydrogenase (COG0287; EC 1.3.1.12): JN531_RS15265 (WP_228349709.1, 288 aa)
- TrpE, Anthranilate/para-aminobenzoate synthases component I (COG0147): JN531_RS04480 (WP_228347659.1, 476 aa), JN531_RS14265 (WP_228349530.1, 434 aa)
- PabA, Anthranilate/para-aminobenzoate synthase component II (glutamine amidotransferase) (COG0512): JN531_RS03645 (WP_228347493.1, 193 aa)
- TrpD, Anthranilate phosphoribosyltransferase glycosyltransferase domain (COG0547; EC 2.4.2.18): JN531_RS03640 (WP_228347492.1, 345 aa)
- TrpF, Phosphoribosylanthranilate isomerase (COG0135; EC 5.3.1.24): JN531_RS14875 (WP_228349634.1, 225 aa)
- TrpC, Indole-3-glycerol phosphate synthase (COG0134; EC 4.1.1.48): JN531_RS03635 (WP_228347491.1, 267 aa)
- TrpA, Tryptophan synthase alpha chain (COG0159; EC 4.2.1.20): JN531_RS14865 (WP_228349632.1, 269 aa)
- TrpB, Tryptophan synthase beta chain (COG0133; EC 4.2.1.20): JN531_RS14870 (WP_228349633.1, 399 aa)
Not found in this genome: AroGA (COG2876), AroD (COG0710), AroK2 (COG1685), AroH (COG4401), TrpB2 (COG1350)

Pathway or system: Aromatic amino acid biosynthesis.
